Polyketide sugar unit biosynthesis - Natrinema pellirubrum
KEGG pathway npe00523
Organism: Natrinema pellirubrum (Prokaryotes > Archaea > Methanobacteriota > Natrinema)
Derived from the reference map by orthology, which does not show that the pathway is active here.
Class: Metabolism > Metabolism of terpenoids and polyketides

dTDP-L-Rha biosynthesis, Glc-1P => dTDP-L-Rha (module M00793, partly present):
1) D-Glucose 1-phosphate => dTDP-glucose. dTTP + D-Glucose 1-phosphate <=> Diphosphate + dTDP-glucose (R02328, EC 2.7.7.24). Catalysed by glucose-1-phosphate thymidylyltransferase: Natpe_0995, Natpe_3269, Natpe_3921, Natpe_4172; UDP-N-acetylglucosamine diphosphorylase / glucose-1-phosphate thymidylyltransferase / UDP-N-acetylgalactosamine diphosphorylase / glucosamine-1-phosphate N-acetyltransferase / galactosamine-1-phosphate N-acetyltransferase: Natpe_2880.
2) dTDP-glucose => dTDP-4-oxo-6-deoxy-D-glucose. dTDP-glucose <=> dTDP-4-oxo-6-deoxy-D-glucose + H2O (R06513, EC 4.2.1.46). Catalysed by dTDP-glucose 4,6-dehydratase: Natpe_4175.
3) dTDP-4-oxo-6-deoxy-D-glucose => dTDP-4-dehydro-beta-L-rhamnose. Reaction R06514. No gene is listed for this step.
4) dTDP-4-dehydro-beta-L-rhamnose => dTDP-L-rhamnose. Reaction R02777. No gene is listed for this step.

Compounds on the reference map, across all species:
D-Glucose 1-phosphate; dTDP-4-dehydro-beta-L-rhamnose; dTDP-glucose; dTDP-6-deoxy-beta-L-talose; dTDP-L-rhamnose; dTDP-4-amino-4,6-dideoxy-D-glucose; dTDP-D-glucuronate; dTDP-3,4-dioxo-2,6-dideoxy-D-glucose; dTDP-D-fucose; dTDP-4-dimethylamino-4,6-dideoxy-5-C-methyl-D-allose; dTDP-4-oxo-5-C-methyl-L-rhamnose; dTDP-4-amino-4,6-dideoxy-5-C-methyl-D-allose; dTDP-4-oxo-6-deoxy-D-glucose; dTDP-3-oxo-6-deoxy-D-glucose; dTDP-3-oxo-4,6-dideoxy-D-glucose; dTDP-3-amino-3,4,6-trideoxy-D-glucose; dTDP-D-desosamine; dTDP-6-deoxy-D-allose; dTDP-3-methyl-4-oxo-2,6-dideoxy-L-allose; dTDP-L-mycarose; Maltol; dTDP-L-megosamine; dTDP-L-olivose; dTDP-L-oleandrose; dTDP-4-oxo-2,6-dideoxy-D-glucose; dTDP-3-amino-3,6-dideoxy-D-glucose; dTDP-4-oxo-6-deoxy-D-allose; dTDP-4-oxo-2,6-dideoxy-L-mannose; dTDP-4-oxo-2,6-dideoxy-D-allose; dTDP-D-mycaminose; dTDP-3-amino-2,3,6-trideoxy-4-keto-D-glucose; dTDP-5-dimethyl-L-lyxose; dTDP-3-oxo-2,6-dideoxy-D-glucose; dTDP-2,6-dideoxy-D-kanosamine; dTDP-D-angolosamine; dTDP-4-oxo-2,3,6-trideoxy-D-glucose; dTDP-4-amino-2,3,4,6-tetradeoxy-D-glucose; dTDP-D-forosamine; dTDP-3-methyl-4-oxo-2,6-dideoxy-D-glucose; dTDP-3-amino-3,6-dideoxy-alpha-D-galactopyranose; dTDP-3-dimethylamino-3,6-dideoxy-alpha-D-galactopyranose; dTDP-3-dehydro-6-deoxy-alpha-D-galactopyranose; dTDP-3-acetamido-3,6-dideoxy-alpha-D-galactopyranose; dTDP-alpha-D-fucofuranose; dTDP-3-O-methyl-4-oxo-2,6-dideoxy-L-mannose; dTDP-3-N,N-dimethylamino-2,3,6-trideoxy-4-keto-D-glucose; dTDP-3-N,N-dimethylamino-4-oxo-2,3,6-trideoxy-L-allose; dTDP-4-hydroxyamino-4,6-dideoxy-alpha-D-glucose; dTDP-4-deoxy-4-thio-alpha-D-digitoxose; dTDP-3-O-methyl-beta-L-rhamnose; dTDP-4-oxo-alpha-D-xylose; dTDP-4-oxo-2-deoxy-alpha-D-pentos-2-ene; dTDP-4-oxo-2-deoxy-beta-L-xylose; dTDP-4-amino-2,4-dideoxy-beta-L-xylose; dTDP-4-methylamino-2,4-dideoxy-beta-L-xylose; dTDP-4-ethylamino-3-O-methyl-2,4-dideoxy-L-threo-pentopyranose; dTDP-3-methyl-4-oxo-alpha-D-ribopyranose; dTDP-madurosamine

Related pathways:
- Novobiocin biosynthesis; Amino sugar and nucleotide sugar metabolism; Streptomycin biosynthesis; Biosynthesis of enediyne antibiotics
